# Dorea formicigenerans ATCC 27755

Carbohydrate-active enzymes of this genome, by CAZy family (locus or protein name [GenBank protein]).
Taxonomy ID: 39486
Lineage: cellular organisms; Bacteria; Bacillati; Bacillota; Clostridia; Lachnospirales; Lachnospiraceae; Dorea
Glycoside Hydrolases (GH) in 17 proteins; GlycosylTransferases (GT) in 39 proteins; Carbohydrate Esterases (CE) in 5 proteins; Carbohydrate-Binding Modules (CBM) in 5 proteins

GH2 (2): NQ560_04465 [UWP20678.1]; NQ560_05400 [UWP20856.1]
GH13 (3): NQ560_02835 [UWP20398.1]; NQ560_09955 [UWP18833.1]; NQ560_10985 [UWP19025.1]
GH18 (1): NQ560_14810 [UWP19745.1]
GH23 (3): NQ560_12770 [UWP19354.1]; NQ560_14960 [UWP19772.1]; NQ560_05150 [UWP20809.1]
GH77 (2): NQ560_13350 (MalQ) [UWP19465.1]; NQ560_07720 (MalQ) [UWP21290.1]
GH123 (1): NQ560_14315 [UWP19648.1]
GH190 (1): NQ560_09250 [UWP18695.1]
GHnc (1): NQ560_05730 [UWP20915.1]
GT2 (13): NQ560_02565 [UWP20347.1]; NQ560_11675 [UWP19152.1]; NQ560_05705 [UWP20910.1]; NQ560_05710 [UWP20911.1]; NQ560_05860 [UWP20940.1]; NQ560_05725 [UWP20914.1]; NQ560_05790 [UWP20927.1]; NQ560_05765 [UWP20922.1]; NQ560_05740 [UWP20917.1]; NQ560_12155 [UWP19241.1]; NQ560_05875 [UWP20943.1]; NQ560_03530 [UWP20523.1]; NQ560_05850 [UWP20938.1]
GT2+GT2 (2): NQ560_05845 [UWP20937.1]; NQ560_05755 [UWP20920.1]
GT4 (8): NQ560_14055 (PelF) [UWP19601.1]; NQ560_05855 [UWP20939.1]; NQ560_10710 [UWP18973.1]; NQ560_10700 [UWP18971.1]; NQ560_02595 [UWP20353.1]; NQ560_03930 [UWP20586.1]; NQ560_02585 [UWP20351.1]; NQ560_06365 [UWP21034.1]
GT4+GT4 (2): NQ560_05770 [UWP20923.1]; NQ560_05760 [UWP20921.1]
GT5 (2): NQ560_00530 [UWP19973.1]; NQ560_08445 (GlgA) [UWP18543.1]
GT28 (1): NQ560_14700 [UWP19724.1]
GT35 (2): NQ560_07715 (GlgP) [UWP21289.1]; NQ560_14880 [UWP19759.1]
GT51 (1): NQ560_09405 [UWP18725.1]
GT119 (4): NQ560_07665 [UWP21279.1]; NQ560_06155 [UWP21359.1]; NQ560_06105 [UWP20986.1]; NQ560_07330 [UWP21214.1]
GTnc (4): NQ560_11475 [UWP19117.1]; NQ560_05735 (fragment) [UWP20916.1]; NQ560_02575 [UWP20349.1]; NQ560_02625 [UWP20358.1]
CE4 (4): NQ560_04050 [UWP20607.1]; NQ560_14435 [UWP19671.1]; NQ560_06465 [UWP21052.1]; NQ560_07480 [UWP21242.1]
CE9 (1): NQ560_14115 (NagA) [UWP19613.1]
CBM34+GH13 (1): NQ560_14240 [UWP19633.1]
CBM48+GH13 (2): NQ560_14605 (GlgB) [UWP19705.1]; NQ560_09065 [UWP18660.1]
CBM50 (2): NQ560_13340 [UWP19463.1]; NQ560_14195 [UWP19624.1]